Pathway: RNA polymerase - Plantactinospora sp. BB1
KEGG pathway plat03020
Organism: Plantactinospora sp. BB1 (Prokaryotes > Bacteria > Actinomycetota > Plantactinospora)
Genes are placed on KEGG's reference pathway by orthology. The organism may not use every step.
Class: Genetic Information Processing > Transcription

[Genes]
* C6W10_24715: DNA-directed RNA polymerase subunit beta [K03043; EC 2.7.7.6]
* C6W10_24710: DNA-directed RNA polymerase subunit beta' [K03046; EC 2.7.7.6]
* C6W10_24525: DNA-directed RNA polymerase subunit alpha [K03040; EC 2.7.7.6]
* C6W10_32000: DNA-directed RNA polymerase subunit omega [K03060; EC 2.7.7.6]
